Glycerophospholipid metabolism in Gemmata obscuriglobus

Class: Membrane lipid metabolism. Proteins placed by automatic annotation (unreviewed entries).

Member: glycerol-3-phosphate dehydrogenase [NAD(P)(+)] (EC 1.1.1.94); glycerol-3-phosphate dehydrogenase (NAD(+)) (EC 1.1.1.8). Genes: gpsA (C1280_31710, A0A2Z3H516)
  sn-glycerol 3-phosphate + NAD(+) = dihydroxyacetone phosphate + NADH + H(+) [RHEA:11092]
  sn-glycerol 3-phosphate + NADP(+) = dihydroxyacetone phosphate + NADPH + H(+) [RHEA:11096]
